A KEGG organism pathway
Organism: Dermacentor albipictus (winter tick) (Eukaryotes > Animals > other Arthropods > Chelicerates)
The steps and any description are KEGG's general ones. This genome's genes are matched to them by orthology.

Reactions
* 2-Oxo-3-hydroxy-4-phosphobutanoate <=> O-Phospho-4-hydroxy-L-threonine. O-Phospho-4-hydroxy-L-threonine + 2-Oxoglutarate <=> 2-Oxo-3-hydroxy-4-phosphobutanoate + L-Glutamate (R05085, EC 2.6.1.52). Catalysed by phosphoserine aminotransferase: 139059184.
* Pyridoxine phosphate => Pyridoxal phosphate. Pyridoxine phosphate + Oxygen <=> Hydrogen peroxide + Pyridoxal phosphate (R00278, EC 1.4.3.5). Catalysed by pyridoxamine 5'-phosphate oxidase: 135915021.
* Pyridoxal => Pyridoxal phosphate. ATP + Pyridoxal <=> ADP + Pyridoxal phosphate (R00174, EC 2.7.1.35). Catalysed by pyridoxine kinase: 135906292, 139057316.
* Pyridoxal phosphate => Pyridoxal. Pyridoxal phosphate + H2O <=> Pyridoxal + Orthophosphate (R00173, EC 3.1.3.74). Catalysed by pyridoxal phosphate phosphatase PHOSPHO2: 135901770.
* Pyridoxine <=> Pyridoxal. Pyridoxine + Oxygen <=> Pyridoxal + Hydrogen peroxide (R01711, EC 1.4.3.5). Catalysed by pyridoxamine 5'-phosphate oxidase: 135915021.
* Pyridoxine => Pyridoxine phosphate. ATP + Pyridoxine <=> ADP + Pyridoxine phosphate (R01909, EC 2.7.1.35). Catalysed by pyridoxine kinase: 135906292, 139057316.
* Pyridoxine phosphate => Pyridoxine. Pyridoxine + Orthophosphate <=> Pyridoxine phosphate + H2O (R01911, EC 3.1.3.74). Catalysed by pyridoxal phosphate phosphatase PHOSPHO2: 135901770.
* Pyridoxamine phosphate => Pyridoxal phosphate. Pyridoxamine phosphate + H2O + Oxygen <=> Pyridoxal phosphate + Ammonia + Hydrogen peroxide (R00277, EC 1.4.3.5). Catalysed by pyridoxamine 5'-phosphate oxidase: 135915021.
* Pyridoxamine <=> Pyridoxal. Pyridoxamine + H2O + Oxygen <=> Pyridoxal + Ammonia + Hydrogen peroxide (R01710, EC 1.4.3.5). Catalysed by pyridoxamine 5'-phosphate oxidase: 135915021.
* Pyridoxamine => Pyridoxamine phosphate. ATP + Pyridoxamine <=> ADP + Pyridoxamine phosphate (R02493, EC 2.7.1.35). Catalysed by pyridoxine kinase: 135906292, 139057316.
* Pyridoxamine phosphate => Pyridoxamine. Pyridoxamine + Orthophosphate <=> Pyridoxamine phosphate + H2O (R02494, EC 3.1.3.74). Catalysed by pyridoxal phosphate phosphatase PHOSPHO2: 135901770.

This pathway is Vitamin B6 metabolism - Dermacentor albipictus (winter tick).
KEGG pathway dalb00750
Class: Metabolism > Metabolism of cofactors and vitamins
